A KEGG organism pathway
Organism: Mus musculus (house mouse) (Eukaryotes > Animals > Mammals > Rodents)

[Reaction sequence 1]
Step 1: Propanoyl-CoA => (S)-Methylmalonyl-CoA. ATP + Propanoyl-CoA + HCO3- <=> ADP + Orthophosphate + (S)-Methylmalonyl-CoA (R01859, EC 6.4.1.3). Catalysed by propionyl-CoA carboxylase alpha subunit: Pcca (110821); propionyl-CoA carboxylase beta subunit: Pccb (66904).
Step 2: (S)-Methylmalonyl-CoA => (R)-Methylmalonyl-CoA. (R)-Methylmalonyl-CoA <=> (S)-Methylmalonyl-CoA (R02765, EC 5.1.99.1). Catalysed by methylmalonyl-CoA/ethylmalonyl-CoA epimerase: Mcee (73724).
Step 3: (R)-Methylmalonyl-CoA <=> Succinyl-CoA (R00833, EC 5.4.99.2). Catalysed by methylmalonyl-CoA mutase: Mmut (17850).

[Reaction sequence 2 (genes listed for only part of it)]
Step 1: D-Ribulose 1,5-bisphosphate => 2-Phosphoglycolate + 3-Phospho-D-glycerate. Reaction R03140. No gene is listed for this step.
Step 2: 2-Phosphoglycolate => Glycolate. 2-Phosphoglycolate + H2O <=> Glycolate + Orthophosphate (R01334, EC 3.1.3.18). Catalysed by phosphoglycolate phosphatase: Pgp (67078).
Step 3: Glycolate + Oxygen <=> Glyoxylate + Hydrogen peroxide (R00475, EC 1.1.3.15). Catalysed by (S)-2-hydroxy-acid oxidase: Hao1 (15112), Hao2 (56185).
Step 4: Hydrogen peroxide => Oxygen. 2 Hydrogen peroxide <=> Oxygen + 2 H2O (R00009, EC 1.11.1.6). Catalysed by catalase: Cat (12359).
Step 5: From the product of step 3: Glyoxylate + L-Glutamate => 2-Oxoglutarate + Glycine. Glycine + 2-Oxoglutarate <=> Glyoxylate + L-Glutamate (R00372, EC 2.6.1.44). Catalysed by alanine-glyoxylate transaminase / (R)-3-amino-2-methylpropionate-pyruvate transaminase: Agxt2 (268782); alanine-glyoxylate transaminase / serine-glyoxylate transaminase / serine-pyruvate transaminase: Agxt (11611).
  Alternative to step 5: Glyoxylate => Glycine. L-Alanine + Glyoxylate <=> Pyruvate + Glycine (R00369, EC 2.6.1.44). Catalysed by alanine-glyoxylate transaminase / (R)-3-amino-2-methylpropionate-pyruvate transaminase: Agxt2; alanine-glyoxylate transaminase / serine-glyoxylate transaminase / serine-pyruvate transaminase: Agxt.
Step 6: Glycine => L-Serine. 5,10-Methylenetetrahydrofolate + Glycine + H2O <=> Tetrahydrofolate + L-Serine (R00945, EC 2.1.2.1). Catalysed by glycine hydroxymethyltransferase: Shmt2 (108037), Shmt1 (20425).
Step 7: L-Serine + Glyoxylate <=> Hydroxypyruvate + Glycine (R00588, EC 2.6.1.45). Catalysed by alanine-glyoxylate transaminase / serine-glyoxylate transaminase / serine-pyruvate transaminase: Agxt.
Step 8: Hydroxypyruvate => D-Glycerate. D-Glycerate + NAD+ <=> Hydroxypyruvate + NADH + H+ (R01388, EC 1.1.1.81). Catalysed by glyoxylate/hydroxypyruvate reductase: Grhpr (76238). Alternatively: D-Glycerate + NADP+ <=> Hydroxypyruvate + NADPH + H+ (R01392, EC 1.1.1.79, 1.1.1.81). Catalysed by glyoxylate/hydroxypyruvate reductase: Grhpr.
Step 9: D-Glycerate => 3-Phospho-D-glycerate. Reaction R01514. No gene is listed for this step.
Step 10: From the product of step 7: Glycine => Ammonia. Glycine + Tetrahydrofolate + NAD+ <=> 5,10-Methylenetetrahydrofolate + Ammonia + CO2 + NADH + H+ (R01221, EC 1.4.1.27). Catalysed by glycine cleavage system P protein (glycine dehydrogenase): Gldc (104174); dihydrolipoyl dehydrogenase: Dld (13382); glycine cleavage system T protein (aminomethyltransferase): Amt (434437); glycine cleavage system H protein: Gcsh (68133).

[Reaction sequence 3 (genes listed for only part of it)]
Step 1: Acetyl-CoA + Oxaloacetate <=> Citrate. Citrate + CoA <=> Acetyl-CoA + H2O + Oxaloacetate (R00351, EC 2.3.3.1). Catalysed by citrate synthase: Cs (12974), Csl (71832).
Step 2: Citrate <=> cis-Aconitate. Citrate <=> cis-Aconitate + H2O (R01325, EC 4.2.1.3). Catalysed by aconitate hydratase: Aco1 (11428), Aco2 (11429).
Step 3: cis-Aconitate <=> Isocitrate. Isocitrate <=> cis-Aconitate + H2O (R01900, EC 4.2.1.3). Catalysed by aconitate hydratase: Aco1, Aco2.
Step 4: Isocitrate => Glyoxylate. Reaction R00479. No gene is listed for this step.
Step 5: Acetyl-CoA + Glyoxylate => (S)-Malate. Reaction R00472 or R00473 then R10612. No gene is listed for this step.
Step 6: (S)-Malate <=> Oxaloacetate. (S)-Malate + NAD+ <=> Oxaloacetate + NADH + H+ (R00342, EC 1.1.1.37). Catalysed by malate dehydrogenase: Mdh1 (17449); malate dehydrogenase: Mdh2 (17448).

[Further reactions]
  Acetyl-CoA => Acetoacetyl-CoA. 2 Acetyl-CoA <=> CoA + Acetoacetyl-CoA (R00238, EC 2.3.1.9). Catalysed by acetyl-CoA C-acetyltransferase: Acat1 (110446), Acat2 (110460), Acat3 (224530).
  (2S)-Ethylmalonyl-CoA <=> (2R)-Ethylmalonyl-CoA (R09979, EC 5.1.99.1). Catalysed by methylmalonyl-CoA/ethylmalonyl-CoA epimerase: Mcee.
  Glycolate <=> Glyoxylate. Glycolate + NADP+ <=> Glyoxylate + NADPH + H+ (R00465, EC 1.1.1.79). Catalysed by glyoxylate/hydroxypyruvate reductase: Grhpr.
  L-Glutamate => L-Glutamine. ATP + L-Glutamate + Ammonia <=> ADP + Orthophosphate + L-Glutamine (R00253, EC 6.3.1.2). Catalysed by glutamine synthetase: Glul (14645).
  Hydroxypyruvate <=> 2-Hydroxy-3-oxopropanoate (R01394, EC 5.3.1.22). Catalysed by hydroxypyruvate isomerase: Hyi (68180).
  D-Glycerate => 2-Phospho-D-glycerate. D-Glycerate + ATP <=> 2-Phospho-D-glycerate + ADP (R08572, EC 2.7.1.165). Catalysed by glycerate 2-kinase: Glyctk (235582).
  Acetate => Acetyl-CoA. ATP + Acetate + CoA <=> AMP + Diphosphate + Acetyl-CoA (R00235, EC 6.2.1.1). Catalysed by acetyl-CoA synthetase: Acss2 (60525), Acss1 (68738).
  4-Hydroxy-2-oxoglutarate <=> Pyruvate + Glyoxylate (R00470, EC 4.1.3.16). Catalysed by 4-hydroxy-2-oxoglutarate aldolase: Hoga1 (67432).
  N-Formylderivatives => Formate. L-Formylkynurenine + H2O <=> Formate + L-Kynurenine (R01959, EC 3.5.1.9). Catalysed by arylformamidase: Afmid (71562).

[Compounds on the reference map, across all species]
Oxygen; CO2; Ammonia; Pyruvate; Acetyl-CoA; L-Glutamate; 2-Oxoglutarate; Hydrogen peroxide; Acetate; Oxaloacetate; Glycine; Succinate; Glyoxylate; L-Aspartate; Formate; L-Glutamine; L-Serine; Succinyl-CoA; Propanoyl-CoA; Glycerone phosphate; Butanoyl-CoA; (S)-Malate; Citrate; Glycolate; Hydroxypyruvate; 3-Phospho-D-glycerate; Oxalate; D-Glycerate; Glycolaldehyde; Isocitrate; Oxalyl-CoA; Acetoacetyl-CoA; cis-Aconitate; meso-Tartaric acid; 2-Phospho-D-glycerate; (S)-Methylmalonyl-CoA; Formyl-CoA; Crotonoyl-CoA; Pentanoyl-CoA; (R,R)-Tartaric acid; Dihydroxyfumarate; 2-Phosphoglycolate; 4-Hydroxy-2-oxoglutarate; 2-Hydroxy-3-oxopropanoate; D-Ribulose 1,5-bisphosphate; (R)-Methylmalonyl-CoA; Ethylene glycol; Mesaconate; 3-Ethylmalate; 3-Oxalomalate; 3-Propylmalate; Formyl phosphate; 2-Hydroxy-3-oxoadipate; 2-Hydroxy-3-oxosuccinate; trans-2,3-Epoxysuccinate; (R)-3-Hydroxybutanoyl-CoA; L-threo-3-Methylaspartate; L-Malyl-CoA; Iminoaspartate; L-erythro-3-Methylmalyl-CoA; 2-Methylfumaryl-CoA; N-Formylderivatives; (2S)-Ethylmalonyl-CoA; (2S)-Methylsuccinyl-CoA; D-erythro-3-Hydroxyaspartate; (2R)-Ethylmalonyl-CoA; D-Ribulose 1-phosphate

The pathway described above: Glyoxylate and dicarboxylate metabolism - Mus musculus (house mouse)
KEGG pathway mmu00630
Class: Metabolism > Carbohydrate metabolism

[Modules complete in this genome]
  Propanoyl-CoA metabolism, propanoyl-CoA => succinyl-CoA (M00741)
  Glycine cleavage system (M00621)

[Related pathways]
  Glycolysis / Gluconeogenesis; Citrate cycle (TCA cycle); Pentose phosphate pathway; Ascorbate and aldarate metabolism; Fatty acid degradation; Purine metabolism; Alanine, aspartate and glutamate metabolism; Glycine, serine and threonine metabolism; Cysteine and methionine metabolism; Pyruvate metabolism; Vitamin B6 metabolism; Nitrogen metabolism

[References]
  Njau RK et al. Novel beta-hydroxyacid dehydrogenases in Escherichia coli and Haemophilus influenzae. J Biol Chem 275:38780-6 (2000) doi:10.1074/jbc.M007432200
  Zarzycki J et al. Mesaconyl-coenzyme A hydratase, a new enzyme of two central carbon metabolic pathways in bacteria. J Bacteriol 190:1366-74 (2008) doi:10.1128/JB.01621-07
  Erb TJ et al. Ethylmalonyl-CoA mutase from Rhodobacter sphaeroides defines a new subclade of coenzyme B12-dependent acyl-CoA mutases. J Biol Chem 283:32283-93 (2008) doi:10.1074/jbc.M805527200
  Coschigano KT et al. Arabidopsis gls mutants and distinct Fd-GOGAT genes. Implications for photorespiration and primary nitrogen assimilation. Plant Cell 10:741-52 (1998) PMID:9596633
  Masclaux-Daubresse C et al. Glutamine synthetase-glutamate synthase pathway and glutamate dehydrogenase play distinct roles in the sink-source nitrogen cycle in tobacco. Plant Physiol 140:444-56 (2006) doi:10.1104/pp.105.071910
  Khomyakova M et al. A methylaspartate cycle in haloarchaea. Science 331:334-7 (2011) doi:10.1126/science.1196544
  Serrano JA and Bonete MJ. Sequencing, phylogenetic and transcriptional analysis of the glyoxylate bypass operon (ace) in the halophilic archaeon Haloferax volcanii. Biochim Biophys Acta 1520:154-62 (2001) doi:10.1016/S0167-4781(01)00263-9
